LPS core biosynthesis in Arenibacter aquaticus

Class: Bacterial outer membrane biogenesis. Proteins placed by automatic annotation (unreviewed entries).

Member: lipid IVA 3-deoxy-D-manno-octulosonic acid transferase (EC 2.4.99.12). Genes: EHW67_00425 (A0A430K7Y7)
  lipid IVA (E. coli) + CMP-3-deoxy-beta-D-manno-octulosonate = alpha-Kdo-(2->6)-lipid IVA (E. coli) + CMP + H(+) [RHEA:28066]
